Organism: Vicugna pacos. Proteins placed by automatic annotation (unreviewed entries).

Sub-pathway: AMP from adenine
Step 1 of 1: adenine phosphoribosyltransferase (EC 2.4.2.7). Genes: APRT (A0A6I9IHJ1)
  AMP + diphosphate = 5-phospho-alpha-D-ribose 1-diphosphate + adenine [RHEA:16609]

Sub-pathway: AMP from adenosine
Step 1 of 1: adenosine kinase (EC 2.7.1.20). Genes: ADK (A0A6J3AXC9)
  adenosine + ATP = AMP + ADP + H(+) [RHEA:20824]

Pathway: AMP biosynthesis via salvage pathway (purine metabolism) in Vicugna pacos.
